L-proline degradation into L-glutamate in Pseudomonas vranovensis

Class: Amino-acid degradation. Proteins placed by automatic annotation (unreviewed entries).

Sub-pathway: L-glutamate from L-proline
Step 2 of 2: L-glutamate gamma-semialdehyde dehydrogenase (EC 1.2.1.88); proline dehydrogenase (EC 1.5.5.2). Genes: putA (BHU25_04355, A0A423DYB0)
  L-glutamate 5-semialdehyde + NAD(+) + H2O = L-glutamate + NADH + 2 H(+) [RHEA:30235]
  L-proline + a quinone = (S)-1-pyrroline-5-carboxylate + a quinol + H(+) [RHEA:23784]
